# Coenzyme metabolism > chlorophyll metabolism > chlorophyll biosynthesis > Mg-protoporphyrin IX O-methyltransferase (CHLM)

Organism: Punica granatum
Source: MapMan bin assignment (PLAZA 5.0)

Genes assigned to this bin (1):
- PGR142G3013

Identifier: 7.13.1.2
Parent bin: Coenzyme metabolism > chlorophyll metabolism > chlorophyll biosynthesis
